Organism: Sanguibacter inulinus. Proteins placed by automatic annotation (unreviewed entries).

Member: glucuronate isomerase (EC 5.3.1.12). Genes: uxaC (HZZ10_12555, A0A853EUG1), uxaC (HZZ10_03655, A0A853EUP4)
  D-glucuronate = D-fructuronate [RHEA:13049]
Member: mannonate dehydratase (EC 4.2.1.8). Genes: uxuA (HZZ10_02870, A0A853ESV3)
  D-mannonate = 2-dehydro-3-deoxy-D-gluconate + H2O [RHEA:20097]

Pathway: pentose and glucuronate interconversion (carbohydrate metabolism) in Sanguibacter inulinus.
